Spermidine biosynthesis in Crassaminicella thermophila

Class: Amine and polyamine biosynthesis. Proteins placed by automatic annotation (unreviewed entries).

Sub-pathway: spermidine from putrescine
Step 1 of 1: spermidine synthase (EC 2.5.1.16). Genes: speE (FQB35_10865, A0A5C0SGA3)
  S-adenosyl 3-(methylsulfanyl)propylamine + putrescine = S-methyl-5'-thioadenosine + spermidine + H(+) [RHEA:12721]
